Valine, leucine, and isoleucine metabolism in Nocardiopsis salina YIM 90010
Subsystem of EMBL GEMs Nocardiopsis salina YIM 90010, a genome-scale metabolic model of Nocardiopsis salina YIM 90010. It holds 18 reactions and 18 genes.
The model file names no subsystems; reactions are grouped by the subsystem or pathway that their identifiers have in BiGG, VMH, KEGG or MetaCyc, so a group may be only a fragment of its pathway.

- H2O + (S)-3-Hydroxyisobutyryl-CoA -> Coenzyme A + H+ + 3-Hydroxy-2-methylpropanoate in the cytosol. 3-hydroxyisobutyryl-CoA hydrolase (EC 3.1.2.4), encoded by WP_017613714.1.
- Nicotinamide adenine dinucleotide + 3-Hydroxy-2-methylpropanoate -> H+ + Nicotinamide adenine dinucleotide - reduced + (S)-Methylmalonate semialdehyde in the cytosol. 3-hydroxyisobutyrate dehydrogenase (EC 1.1.1.35), no gene assigned.
- H+ + 2 Pyruvate -> (S)-2-Acetolactate + CO2 in the cytosol. Acetolactate synthase (EC 2.2.1.6), encoded by (WP_017614496.1 and WP_026118569.1) or (WP_017614787.1 and WP_026118569.1).
- (R)-2,3-Dihydroxy-3-methylbutanoate + Nicotinamide adenine dinucleotide phosphate <-> (S)-2-Acetolactate + H+ + Nicotinamide adenine dinucleotide phosphate - reduced in the cytosol. Ketol-acid reductoisomerase (2,3-dihydroxy-3-methylbutanoate) (EC 1.1.1.86), encoded by WP_017614785.1.
- O2 + 2 Isobutyryl-CoA -> 2 H2O + 2 2-Methylprop-2-enoyl-CoA in the cytosol. Acyl CoA dehydrogenase  isobutyryl CoA (EC 1.3.99.2), encoded by WP_017615133.1.
- (R)-2,3-Dihydroxy-3-methylbutanoate -> 3-Methyl-2-oxobutanoate + H2O in the cytosol. Dihydroxy-acid dehydratase (2,3-dihydroxy-3-methylbutanoate) (EC 4.2.1.9), encoded by WP_017612651.1 or WP_017614771.1 or WP_083931699.1 or WP_083931738.1.
- 3-Methyl-2-oxobutanoate + Acetyl-CoA + H2O -> 3-Carboxy-3-hydroxy-4-methylpentanoate + Coenzyme A + H+ in the cytosol. 2-isopropylmalate synthase (EC 2.3.3.13), encoded by WP_017612808.1 or WP_017614768.1.
- 2-Isopropylmaleate + H2O <-> 3-Carboxy-3-hydroxy-4-methylpentanoate in the cytosol. 2-isopropylmalate hydratase (EC 4.2.1.33), encoded by WP_017614752.1 and WP_017614753.1.
- 2-Oxoglutarate + L-Valine <-> 3-Methyl-2-oxobutanoate + L-Glutamate in the cytosol. Valine transaminase (EC 2.6.1.6), encoded by WP_017614769.1 or WP_017615126.1.
- 2-Oxoglutarate + L-Isoleucine <-> (S)-3-Methyl-2-oxopentanoate + L-Glutamate in the cytosol. Isoleucine transaminase (EC 2.6.1.42), encoded by WP_017614769.1 or WP_017615126.1.
- 2-Oxoglutarate + L-Leucine <-> 4-Methyl-2-oxopentanoate + L-Glutamate in the cytosol. Leucine transaminase (EC 2.6.1.67), encoded by WP_017614769.1 or WP_017615126.1.
- 3-Carboxy-2-hydroxy-4-methylpentanoate + Nicotinamide adenine dinucleotide -> 3-Carboxy-4-methyl-2-oxopentanoate + H+ + Nicotinamide adenine dinucleotide - reduced in the cytosol. 3-isopropylmalate dehydrogenase (EC 1.1.1.85), encoded by WP_017614770.1.
- 3-Carboxy-4-methyl-2-oxopentanoate + H+ -> 4-Methyl-2-oxopentanoate + CO2 in the cytosol. 2-Oxo-4-methyl-3-carboxypentanoate decarboxylation (EC 1.1.1.85), spontaneous (no gene).
- 3-Carboxy-2-hydroxy-4-methylpentanoate <-> 2-Isopropylmaleate + H2O in the cytosol. 3-isopropylmalate dehydratase (EC 4.2.1.33), encoded by WP_017614752.1 and WP_017614753.1.
- L-Threonine -> 2-Oxobutanoate + Ammonium in the cytosol. L-threonine deaminase (EC 4.3.1.19), encoded by WP_017613471.1.
- 2-Oxobutanoate + H+ + Pyruvate -> (S)-2-Aceto-2-hydroxybutanoate + CO2 in the cytosol. 2-aceto-2-hydroxybutanoate synthase (EC 2.2.1.6), no gene assigned.
- (S)-2-Aceto-2-hydroxybutanoate + H+ + Nicotinamide adenine dinucleotide phosphate - reduced <-> (R)-2,3-Dihydroxy-3-methylpentanoate + Nicotinamide adenine dinucleotide phosphate in the cytosol. Ketol-acid reductoisomerase (2-Acetolactate) (EC 1.1.1.86), encoded by WP_017614785.1.
- (R)-2,3-Dihydroxy-3-methylpentanoate -> (S)-3-Methyl-2-oxopentanoate + H2O in the cytosol. Dihydroxy-acid dehydratase (2,3-dihydroxy-3-methylpentanoate) (EC 4.2.1.9), encoded by WP_017614771.1 or WP_083931699.1 or WP_083931738.1.

Genes: WP_017613714.1, WP_017614496.1, WP_026118569.1, WP_017614787.1, WP_017615133.1, WP_017612651.1, WP_017614771.1, WP_083931699.1, WP_083931738.1, WP_017614769.1, WP_017615126.1, WP_017614770.1, WP_017614752.1, WP_017614753.1, WP_017612808.1, WP_017614768.1, WP_017614785.1, WP_017613471.1